Galactose metabolism in Cellulomonas shaoxiangyii

Class: Carbohydrate metabolism. Proteins placed by automatic annotation (unreviewed entries).

Member: UDP-glucose--hexose-1-phosphate uridylyltransferase (EC 2.7.7.12). Genes: galT (E5225_05095, A0A4P7SN14)
  alpha-D-galactose 1-phosphate + UDP-alpha-D-glucose = alpha-D-glucose 1-phosphate + UDP-alpha-D-galactose [RHEA:13989]
Member: UDP-glucose 4-epimerase (EC 5.1.3.2). Genes: galE (E5225_02930, A0A4P7SGN0)
  UDP-alpha-D-glucose = UDP-alpha-D-galactose [RHEA:22168]
